A KEGG organism pathway
Organism: Caldithrix abyssi (Prokaryotes > Bacteria > Calditrichota > Caldithrix)
The steps and any description are KEGG's general ones. This genome's genes are matched to them by orthology.

[Reaction sequence 1]
(1) Phosphoenolpyruvate + D-Erythrose 4-phosphate => 2-Dehydro-3-deoxy-D-arabino-heptonate 7-phosphate. Phosphoenolpyruvate + D-Erythrose 4-phosphate + H2O <=> 2-Dehydro-3-deoxy-D-arabino-heptonate 7-phosphate + Orthophosphate (R01826, EC 2.5.1.54). Catalysed by 3-deoxy-7-phosphoheptulonate synthase: Cabys_1798, Cabys_2842.
(2) 2-Dehydro-3-deoxy-D-arabino-heptonate 7-phosphate => 3-Dehydroquinate. 2-Dehydro-3-deoxy-D-arabino-heptonate 7-phosphate <=> 3-Dehydroquinate + Orthophosphate (R03083, EC 4.2.3.4). Catalysed by 3-dehydroquinate synthase: aroB (Cabys_3747).
(3) 3-Dehydroquinate <=> 3-Dehydroshikimate. 3-Dehydroquinate <=> 3-Dehydroshikimate + H2O (R03084, EC 4.2.1.10). Catalysed by 3-dehydroquinate dehydratase II: aroQ (Cabys_3745).
(4) 3-Dehydroshikimate <=> Shikimate. Shikimate + NADP+ <=> 3-Dehydroshikimate + NADPH + H+ (R02413, EC 1.1.1.25). Catalysed by shikimate dehydrogenase: aroE (Cabys_2771).
(5) Shikimate => Shikimate 3-phosphate. ATP + Shikimate <=> ADP + Shikimate 3-phosphate (R02412, EC 2.7.1.71). Catalysed by shikimate kinase: aroK (Cabys_3748).
(6) Shikimate 3-phosphate <=> 5-O-(1-Carboxyvinyl)-3-phosphoshikimate. Phosphoenolpyruvate + Shikimate 3-phosphate <=> Orthophosphate + 5-O-(1-Carboxyvinyl)-3-phosphoshikimate (R03460, EC 2.5.1.19). Catalysed by 3-phosphoshikimate 1-carboxyvinyltransferase: Cabys_2772.
(7) 5-O-(1-Carboxyvinyl)-3-phosphoshikimate => Chorismate. 5-O-(1-Carboxyvinyl)-3-phosphoshikimate <=> Chorismate + Orthophosphate (R01714, EC 4.2.3.5). Catalysed by chorismate synthase: aroC (Cabys_3781).

[Reaction sequence 2]
(1) Chorismate => Anthranilate. Chorismate + Ammonia <=> Anthranilate + Pyruvate + H2O (R00985, EC 4.1.3.27). Catalysed by anthranilate synthase component I: Cabys_1898; anthranilate synthase component II: Cabys_1899. Alternatively: Chorismate + L-Glutamine <=> Anthranilate + Pyruvate + L-Glutamate (R00986, EC 4.1.3.27). Catalysed by anthranilate synthase component I: Cabys_1898; anthranilate synthase component II: Cabys_1899.
(2) Anthranilate <=> N-(5-Phospho-D-ribosyl)anthranilate. N-(5-Phospho-D-ribosyl)anthranilate + Diphosphate <=> Anthranilate + 5-Phospho-alpha-D-ribose 1-diphosphate (R01073, EC 2.4.2.18). Catalysed by anthranilate phosphoribosyltransferase: trpD (Cabys_1900).
(3) N-(5-Phospho-D-ribosyl)anthranilate <=> 1-(2-Carboxyphenylamino)-1-deoxy-D-ribulose 5-phosphate (R03509, EC 5.3.1.24). Catalysed by phosphoribosylanthranilate isomerase: trpF (Cabys_1902).
(4) 1-(2-Carboxyphenylamino)-1-deoxy-D-ribulose 5-phosphate <=> Indoleglycerol phosphate. 1-(2-Carboxyphenylamino)-1-deoxy-D-ribulose 5-phosphate <=> Indoleglycerol phosphate + CO2 + H2O (R03508, EC 4.1.1.48). Catalysed by indole-3-glycerol phosphate synthase: trpC (Cabys_1901).
(5) Indoleglycerol phosphate <=> L-Tryptophan. L-Serine + Indoleglycerol phosphate <=> L-Tryptophan + D-Glyceraldehyde 3-phosphate + H2O (R02722, EC 4.2.1.20). Catalysed by tryptophan synthase alpha chain: trpA (Cabys_1904); tryptophan synthase beta chain: trpB (Cabys_1903); tryptophan synthase beta chain: trpB (Cabys_3986).

[Reaction sequence 3]
(1) Chorismate <=> Prephenate (R01715, EC 5.4.99.5). Catalysed by chorismate mutase: Cabys_2796.
(2) Prephenate <=> 3-(4-Hydroxyphenyl)pyruvate. Prephenate + NAD+ <=> 3-(4-Hydroxyphenyl)pyruvate + CO2 + NADH + H+ (R01728, EC 1.3.1.12). Catalysed by prephenate dehydrogenase: Cabys_2841.
(3) 3-(4-Hydroxyphenyl)pyruvate <=> L-Tyrosine. L-Tyrosine + 2-Oxoglutarate <=> 3-(4-Hydroxyphenyl)pyruvate + L-Glutamate (R00734, EC 2.6.1.1, 2.6.1.9). Catalysed by aspartate aminotransferase: Cabys_115, Cabys_2586; histidinol-phosphate aminotransferase: hisC (Cabys_1724), hisC (Cabys_2380).

[Further reactions]
Phenylpyruvate <=> L-Phenylalanine. L-Phenylalanine + 2-Oxoglutarate <=> Phenylpyruvate + L-Glutamate (R00694, EC 2.6.1.1, 2.6.1.9). Catalysed by aspartate aminotransferase: Cabys_115, Cabys_2586; histidinol-phosphate aminotransferase: hisC.
Indoleglycerol phosphate <=> Indole. Indoleglycerol phosphate <=> Indole + D-Glyceraldehyde 3-phosphate (R02340, EC 4.2.1.20). Catalysed by tryptophan synthase alpha chain: trpA; tryptophan synthase beta chain: trpB; tryptophan synthase beta chain: trpB.
Indole => L-Tryptophan. L-Serine + Indole <=> L-Tryptophan + H2O (R00674, EC 4.2.1.20). Catalysed by tryptophan synthase alpha chain: trpA; tryptophan synthase beta chain: trpB; tryptophan synthase beta chain: trpB.

Name of this pathway: Phenylalanine, tyrosine and tryptophan biosynthesis - Caldithrix abyssi
KEGG pathway caby00400
Class: Metabolism > Amino acid metabolism

[Modules complete in this genome]
Shikimate pathway, phosphoenolpyruvate + erythrose-4P => chorismate (M00022)
Tryptophan biosynthesis, chorismate => tryptophan (M00023)
